L-tryptophan degradation via kynurenine pathway in Talaromyces rugulosus

Class: Amino-acid degradation. Proteins placed by automatic annotation (unreviewed entries).

Sub-pathway: L-kynurenine from L-tryptophan
Step 2 of 2: arylformamidase (EC 3.5.1.9). Genes: TRUGW13939_03181 (A0A7H8QRK2)
  N-formyl-L-kynurenine + H2O = L-kynurenine + formate + H(+) [RHEA:13009]
